One carbon pool by folate in Cycloclasticus sp. (strain P1)
Subsystem of Path2Models BMID000000142644, a genome-scale metabolic model of Cycloclasticus sp. (strain P1). It holds 22 reactions and 12 genes.
The model assigns no subsystems; reactions are grouped by the KEGG pathway of their KEGG reaction, so a group may be only a fragment of its pathway. Arrows are two-way because the pipeline did not curate directions.

reaction | equation | compartment | EC | gene rule | PMID
MNXR5095_i: 5,10-Methylenetetrahydrofolate:dUMP C-methyltransferase | (6R)-5,10-methylenetetrahydrofolate + dUMP ⇌ dTMP + dihydrofolate(2-) | intracellular | 2.1.1.45 | Q91_1879 | -
MNXR14705_i: 5,6,7,8-tetrahydrofolate:NAD+ oxidoreductase | H(+) + NADH(2-) + dihydrofolate(2-) ⇌ (6S)-5,6,7,8-tetrahydrofolate + NAD(+) | intracellular | 1.5.1.3 | Q91_1878 | -
MNXR14999_i: dihydrofolate:NAD+ oxidoreductase | H(+) + NADH(2-) + folate ⇌ dihydrofolate(2-) + NAD(+) | intracellular | 1.5.1.3 | Q91_1878 | -
MNXR1561_i: 5,6,7,8-tetrahydrofolate:NADP+ oxidoreductase | H(+) + dihydrofolate(2-) + NADPH ⇌ NADP(+) + (6S)-5,6,7,8-tetrahydrofolate | intracellular | 1.5.1.3 | Q91_1878 | -
MNXR2269_i: dihydrofolate:NADP+ oxidoreductase | H(+) + NADPH + folate ⇌ dihydrofolate(2-) + NADP(+) | intracellular | 1.5.1.3 | Q91_1878 | -
MNXR3645_i: 5-methyltetrahydrofolate:NADP+ oxidoreductase | H(+) + (6R)-5,10-methylenetetrahydrofolate + NADPH ⇌ 5-methyltetrahydrofolate(2-) + NADP(+) | intracellular | 1.5.1.20, 1.7.99.5 | Q91_2158 | -
MNXR3495_i: 5-Methyltetrahydrofolate:L-homocysteine S-methyltransferase | L-methionine zwitterion + (6S)-5,6,7,8-tetrahydrofolate ⇌ homocysteine zwitterion + 5-methyltetrahydrofolate(2-) | intracellular | 2.1.1.13, 2.1.1.14 | Q91_1894 or Q91_0921 | -
MNXR3644_i: 5-methyltetrahydrofolate:NAD+ oxidoreductase | H(+) + NADH(2-) + (6R)-5,10-methylenetetrahydrofolate ⇌ 5-methyltetrahydrofolate(2-) + NAD(+) | intracellular | 1.5.1.20 | Q91_2158 | -
MNXR8683_i: 5-methyltetrahydrofolate:ferredoxin oxidoreductase | 2 H(+) + 2 reduced ferredoxin + (6R)-5,10-methylenetetrahydrofolate ⇌ 2 oxidized ferredoxin + 5-methyltetrahydrofolate(2-) | intracellular | 1.5.7.1 | Q91_2158 | -
MNXR14706_i: 5,6,7,8-tetrahydrofolate:NAD+ oxidoreductase | 2 H(+) + 2 NADH(2-) + folate ⇌ (6S)-5,6,7,8-tetrahydrofolate + 2 NAD(+) | intracellular | 1.5.1.3 | Q91_1878 | -
MNXR2551_i: 10-Formyltetrahydrofolate:5'-phosphoribosylglycinamide formyltransferase | H(+) + N(2)-formyl-N(1)-(5-phospho-D-ribosyl)glycinamide(2-) + (6S)-5,6,7,8-tetrahydrofolate ⇌ 10-formyltetrahydrofolate(2-) + N(1)-(5-phospho-D-ribosyl)glycinamide(1-) | intracellular | 2.1.2.2 | Q91_0161 or Q91_1859 | -
MNXR588_i: 10-Formyltetrahydrofolate:5'-phosphoribosyl-5-amino-4-imidazolecarboxamide formyltransferase | 10-formyltetrahydrofolate(2-) + 5-amino-1-(5-phospho-D-ribosyl)imidazole-4-carboxamide(2-) ⇌ 5-formamido-1-(5-phospho-D-ribosyl)imidazole-4-carboxamide(2-) + (6S)-5,6,7,8-tetrahydrofolate | intracellular | 2.1.2.3 | Q91_1859 or Q91_0161 | -
MNXR2619_i: 5,10-Methylenetetrahydrofolate:glycine hydroxymethyltransferase | (6R)-5,10-methylenetetrahydrofolate + H2O + glycine ⇌ L-serine + (6S)-5,6,7,8-tetrahydrofolate | intracellular | 2.1.2.1 | Q91_1589 or Q91_1956 | -
MNXR55550_i: S-aminomethyldihydrolipoylprotein:(6S)-tetrahydrofolate aminomethyltransferase (ammonia-forming) | NH4(+) + dihydrolipoylprotein + (6R)-5,10-methylenetetrahydrofolate ⇌ (6S)-5,6,7,8-tetrahydrofolate + S(8)-aminomethyldihydrolipoylprotein | intracellular | 2.1.2.10 | Q91_1956 or Q91_1589 | -
MNXR2317_i: 10-Formyltetrahydrofolate amidohydrolase | H2O + 10-formyltetrahydrofolate(2-) ⇌ H(+) + formate + (6S)-5,6,7,8-tetrahydrofolate | intracellular | 3.5.1.10 | Q91_1891 | -
MNXR2319_i: Formate:tetrahydrofolate ligase (ADP-forming) | ATP + formate + (6S)-5,6,7,8-tetrahydrofolate ⇌ 10-formyltetrahydrofolate(2-) + ADP + phosphate | intracellular | 3.5.4.9, 6.3.4.3 | Q91_0161 or Q91_1859 | -
MNXR55425_i: 10-Formyltetrahydrofolate:L-methionyl-tRNA N-formyltransferase | (6S)-5,6,7,8-tetrahydrofolate + N-formylmethionyl-tRNA(fMet) ⇌ 10-formyltetrahydrofolate(2-) + Met-tRNA(Met) | intracellular | 2.1.2.9 | Q91_2106 | -
MNXR15637_i: R04326 | H2O + N(1)-(5-phospho-D-ribosyl)glycinamide(1-) + (6R)-5,10-methenyltetrahydrofolate ⇌ 2 H(+) + N(2)-formyl-N(1)-(5-phospho-D-ribosyl)glycinamide(2-) + (6S)-5,6,7,8-tetrahydrofolate | intracellular | 2.1.2.2 | Q91_0161 | -
MNXR14707_i: 5,6,7,8-tetrahydrofolate:NADP+ oxidoreductase | 2 H(+) + 2 NADPH + folate ⇌ 2 NADP(+) + (6S)-5,6,7,8-tetrahydrofolate | intracellular | 1.5.1.3 | Q91_1878 | -
MNXR14750_i: 5,10-Methylenetetrahydrofolate:D-alanine 2-hydroxymethyltransferase | D-alanine zwitterion + (6R)-5,10-methylenetetrahydrofolate + H2O ⇌ 2-methylserine zwitterion + (6S)-5,6,7,8-tetrahydrofolate | intracellular | 2.1.2.7 | Q91_1589 or Q91_1956 | -
MNXR55443_i: 5-Formyltetrahydrofolate cyclo-ligase (ADP-forming) | H(+) + ATP + 5-Formyltetrahydrofolate ⇌ H(+) + (6R)-5,10-methenyltetrahydrofolate + ADP + phosphate | intracellular | 6.3.3.2 | Q91_1964 | -
MNXR55428_i: S-Aminomethyldihydrolipoylprotein:(6S)-tetrahydrofolate aminomethyltransferase (ammonia-forming) | H2O + (6R)-5,10-methenyltetrahydrofolate ⇌ H(+) + 5-Formyltetrahydrofolate | intracellular | 2.1.2.10 | Q91_1956 | -

Genes: Q91_0161, Q91_1859, Q91_1879, Q91_1589, Q91_1956, Q91_1894, Q91_0921, Q91_1891, Q91_1878, Q91_2158, Q91_1964, Q91_2106